Methane metabolism - Candidatus Campylobacter infans
KEGG pathway cinf00680
Organism: Candidatus Campylobacter infans (Prokaryotes > Bacteria > Campylobacterota > Campylobacter)
Derived from the reference map by orthology, which does not show that the pathway is active here.
Class: Metabolism > Energy metabolism

[Serine biosynthesis, glycerate-3P => serine (module M00020, complete in this genome)]
(1) 3-Phospho-D-glycerate => 3-Phosphonooxypyruvate. 3-Phospho-D-glycerate + NAD+ <=> 3-Phosphonooxypyruvate + NADH + H+ (R01513, EC 1.1.1.95). Catalysed by D-3-phosphoglycerate dehydrogenase / 2-oxoglutarate reductase: serA (CINF_0154).
(2) 3-Phosphonooxypyruvate => O-Phospho-L-serine. O-Phospho-L-serine + 2-Oxoglutarate <=> 3-Phosphonooxypyruvate + L-Glutamate (R04173, EC 2.6.1.52). Catalysed by phosphoserine aminotransferase: serC (CINF_1524).
(3) O-Phospho-L-serine => L-Serine. O-Phospho-L-serine + H2O <=> L-Serine + Orthophosphate (R00582, EC 3.1.3.3). Catalysed by phosphoserine phosphatase: serB (CINF_1631).

[Formaldehyde assimilation, xylulose monophosphate pathway (module M00344, partly present)]
(1) Formaldehyde => Glycerone. Reaction R01440. No gene is listed for this step.
(2) Glycerone => Glycerone phosphate. Reaction R01011. No gene is listed for this step.
(3) Glycerone phosphate <=> D-Fructose 1,6-bisphosphate. D-Fructose 1,6-bisphosphate <=> Glycerone phosphate + D-Glyceraldehyde 3-phosphate (R01068, EC 4.1.2.13). Catalysed by fructose-bisphosphate aldolase, class II: fbaA (CINF_0447).
(4) D-Fructose 1,6-bisphosphate => D-Fructose 6-phosphate. D-Fructose 1,6-bisphosphate + H2O <=> D-Fructose 6-phosphate + Orthophosphate (R00762, EC 3.1.3.11). Catalysed by fructose-1,6-bisphosphatase I: fbp (CINF_1155).

[Further reactions]
Glycine => L-Serine. 5,10-Methylenetetrahydrofolate + Glycine + H2O <=> Tetrahydrofolate + L-Serine (R00945, EC 2.1.2.1). Catalysed by glycine hydroxymethyltransferase: glyA (CINF_0218).
2-Phospho-D-glycerate <=> Phosphoenolpyruvate. 2-Phospho-D-glycerate <=> Phosphoenolpyruvate + H2O (R00658, EC 4.2.1.11). Catalysed by enolase 1/2/3: eno (CINF_1753).
Oxaloacetate => (S)-Malate. (S)-Malate + NAD+ <=> Oxaloacetate + NADH + H+ (R00342, EC 1.1.1.37). Catalysed by malate dehydrogenase: mdh (CINF_1138).
Acetate <=> Acetyl phosphate. ATP + Acetate <=> ADP + Acetyl phosphate (R00315, EC 2.7.2.1). Catalysed by acetate kinase: ackA (CINF_1372).
Acetyl phosphate <=> Acetyl-CoA. Acetyl-CoA + Orthophosphate <=> CoA + Acetyl phosphate (R00230, EC 2.3.1.8). Catalysed by phosphate acetyltransferase: pta (CINF_1335).
(2R)-3-Sulfolactate => 3-Sulfopyruvate. (2R)-3-Sulfolactate + NAD+ <=> 3-Sulfopyruvate + NADH + H+ (R07136, EC 1.1.1.37). Catalysed by malate dehydrogenase: mdh.
L-Serine => 5,10-Methylenetetrahydromethanopterin. L-Serine + 5,6,7,8-Tetrahydromethanopterin <=> 5,10-Methylenetetrahydromethanopterin + Glycine + H2O (R09099, EC 2.1.2.1). Catalysed by glycine hydroxymethyltransferase: glyA.
2-Phospho-D-glycerate <=> 3-Phospho-D-glycerate (R01518, EC 5.4.2.12). Catalysed by 2,3-bisphosphoglycerate-independent phosphoglycerate mutase: pgm (CINF_0045).
Formate => CO2. Formate + NAD+ <=> H+ + CO2 + NADH (R00519, EC 1.17.1.9). Catalysed by formate dehydrogenase major subunit: fdhF (CINF_1363); formate dehydrogenase iron-sulfur subunit: fdhG (CINF_1364); formate dehydrogenase subunit gamma: fdhC (CINF_1365).

[Modules complete in this genome]
Serine biosynthesis, glycerate-3P => serine (M00020)
